DTTP biosynthesis in Campylobacter pinnipediorum subsp. caledonicus

Class: Pyrimidine metabolism. Proteins placed by automatic annotation (unreviewed entries).

Member: thymidylate synthase (FAD) (EC 2.1.1.148). Genes: thyX (CPIN18021_1708, A0A1S6U9X4)
  dUMP + (6R)-5,10-methylene-5,6,7,8-tetrahydrofolate + NADPH + H(+) = dTMP + (6S)-5,6,7,8-tetrahydrofolate + NADP(+) [RHEA:29043]
